Organism: Aspergillus heteromorphus CBS 117.55. Proteins placed by automatic annotation (unreviewed entries).

Sub-pathway: L-kynurenine from L-tryptophan
Step 2 of 2: arylformamidase (EC 3.5.1.9). Genes: BO70DRAFT_387446 (A0A317W9H8)
  N-formyl-L-kynurenine + H2O = L-kynurenine + formate + H(+) [RHEA:13009]

Pathway: L-tryptophan degradation via kynurenine pathway (amino-acid degradation) in Aspergillus heteromorphus CBS 117.55.
